Organism: Castellaniella defragrans 65Phen. Proteins placed by automatic annotation (unreviewed entries).

Sub-pathway: CDP-diacylglycerol from sn-glycerol 3-phosphate
Step 2 of 3: 1-acylglycerol-3-phosphate O-acyltransferase (EC 2.3.1.51). Genes: BN940_17791 (W8X209)
  a 1-acyl-sn-glycero-3-phosphate + an acyl-CoA = a 1,2-diacyl-sn-glycero-3-phosphate + CoA [RHEA:19709]
Step 3 of 3: phosphatidate cytidylyltransferase (EC 2.7.7.41). Genes: BN940_09906 (W8X4K2)
  a 1,2-diacyl-sn-glycero-3-phosphate + CTP + H(+) = a CDP-1,2-diacyl-sn-glycerol + diphosphate [RHEA:16229]

Pathway: CDP-diacylglycerol biosynthesis (phospholipid metabolism) in Castellaniella defragrans 65Phen.
